Selenocompound metabolism - Edwardsiella piscicida EIB202
KEGG pathway etr00450
Organism: Edwardsiella piscicida EIB202 (Prokaryotes > Bacteria > Enterobacteria > Edwardsiella)
Derived from the reference map by orthology, which does not show that the pathway is active here.
Class: Metabolism > Metabolism of other amino acids

## Reactions
Hydrogen selenide => Selenophosphoric acid. ATP + Hydrogen selenide + H2O <=> AMP + Selenophosphoric acid + Orthophosphate (R03595, EC 2.7.9.3). Catalysed by selenide, water dikinase: selD (ETAE_1491).
L-Seryl-tRNA(Sec) + Selenophosphoric acid => L-Selenocysteinyl-tRNA(Sec). L-Seryl-tRNA(Sec) + Selenophosphoric acid <=> L-Selenocysteinyl-tRNA(Sec) + Orthophosphate (R08219, EC 2.9.1.1). Catalysed by L-seryl-tRNA(Ser) seleniumtransferase: selA (ETAE_3120).
Se-Methyl-L-selenocysteine => Methaneselenol. Se-Methyl-L-selenocysteine + H2O <=> Pyruvate + Ammonia + Methaneselenol (R09366, EC 4.4.1.1). Catalysed by cystathionine gamma-lyase: metB (ETAE_1929).
L-Selenocysteine => L-Selenocystathionine. O-Phosphorylhomoserine + L-Selenocysteine <=> L-Selenocystathionine + Orthophosphate (R04944, EC 2.5.1.48). Catalysed by cystathionine gamma-synthase: ETAE_3430.
L-Selenocystathionine => Selenohomocysteine. L-Selenocystathionine + H2O <=> Selenohomocysteine + Ammonia + Pyruvate (R04941, EC 4.4.1.13). Catalysed by cysteine-S-conjugate beta-lyase: ETAE_1055; cysteine-S-conjugate beta-lyase: ETAE_0972, ETAE_1428.
Selenohomocysteine => L-Selenomethionine. Selenohomocysteine + 5-Methyltetrahydropteroyltri-L-glutamate <=> L-Selenomethionine + Tetrahydropteroyltri-L-glutamate (R09365, EC 2.1.1.13, 2.1.1.14). Catalysed by 5-methyltetrahydrofolate--homocysteine methyltransferase: metH (ETAE_0200); 5-methyltetrahydropteroyltriglutamate--homocysteine methyltransferase: metE (ETAE_0142).
L-Selenomethionine => Methaneselenol. L-Selenomethionine + H2O <=> Methaneselenol + Ammonia + 2-Oxobutanoate (R04770, EC 4.4.1.1). Catalysed by cystathionine gamma-lyase: metB.
L-Selenomethionine => Selenomethionyl-tRNA(Met). ATP + L-Selenomethionine + tRNA(Met) <=> AMP + Diphosphate + Selenomethionyl-tRNA(Met) (R04773, EC 6.1.1.10). Catalysed by methionyl-tRNA synthetase: metG (ETAE_1186).
L-Selenocysteine => L-Selenocystathionine. O-Succinyl-L-homoserine + L-Selenocysteine <=> L-Selenocystathionine + Succinate (R04946, EC 2.5.1.48). Catalysed by cystathionine gamma-synthase: ETAE_3430.
Selenate => Selenite. Selenite + H2O + Ferricytochrome c <=> Selenate + Ferrocytochrome c (R07229, EC 1.97.1.9). Catalysed by putative selenate reductase: ETAE_3169; putative selenate reductase molybdopterin-binding subunit: xdhD (ETAE_3166); putative selenate reductase FAD-binding subunit: ETAE_3167.
Selenite => Hydrogen selenide. Hydrogen selenide + 3 NADP+ + 3 H2O <=> Selenite + 3 NADPH + 5 H+ (R03596, EC 1.8.1.9). Catalysed by thioredoxin reductase (NADPH): trxB (ETAE_2202).
Methylselenic acid => Methaneselenol. 2 NADPH + 2 H+ + Methylselenic acid <=> 2 NADP+ + 2 H2O + Methaneselenol (R09372, EC 1.8.1.9). Catalysed by thioredoxin reductase (NADPH): trxB.
